Carbohydrates and related molecules in Lyngbya aestuarii BL J
Subsystem of EMBL GEMs Lyngbya aestuarii BL J, a genome-scale metabolic model of Lyngbya aestuarii BL J. It holds 9 reactions and 3 genes.
The model file names no subsystems; reactions are grouped by the subsystem or pathway that their identifiers have in BiGG, VMH, KEGG or MetaCyc, so a group may be only a fragment of its pathway.

1. Aldehyde dehydrogenase  propanal  NAD (ALDD3)
   H2O + Nicotinamide adenine dinucleotide + Propanal → 2 H+ + Nicotinamide adenine dinucleotide - reduced + Propionate (n-C3:0)  (cytosol)
   Genes: WP_023069382.1

2. Aldehyde dehydrogenase  aminoacetaldehyde  NAD (ALDD31_1)
   H2O + Nicotinamide adenine dinucleotide + Aminoacetaldehyde → Glycine + H+ + Nicotinamide adenine dinucleotide - reduced  (cytosol)
   Genes: WP_023069382.1

3. Aldehyde dehydrogenase  hexanal  NAD (ALDD6), EC 1.2.1.3, 1.2.1.36, 1.2.1.48
   H2O + Nicotinamide adenine dinucleotide + Hexanal → 2 H+ + Hexanoate (n-C6:0) + Nicotinamide adenine dinucleotide - reduced  (cytosol)
   Genes: WP_023069382.1

4. Beta glucosidase  cellobiose (BG_CELLB), EC 3.2.1.21, 3.2.1.74
   H2O + Cellobiose → 2 D-Glucose  (extracellular space)
   Genes: WP_023065455.1

5. Beta glucosidase  methyl alpha D glucoside (BG_MADG), EC 3.2.1.21
   H2O + Alpha Methyl D glucoside → D-Glucose + Methanol  (extracellular space)
   Genes: WP_023065455.1

6. Beta glucosidase (BG_MBDG), EC 3.2.1.21
   H2O + Beta Methylglucoside → D-Glucose + Methanol  (extracellular space)
   Genes: WP_023065455.1

7. FORAMD, EC 3.5.1.49
   H2O + Formamide → Formate + Ammonium  (cytosol)
   Genes: WP_023067532.1

8. Inositol catabolic reactions  lumped (INSCR)
   ATP + 2-Inosose → ADP + Dihydroxyacetone phosphate + 2 H+ + Malonate semialdehyde  (cytosol)

9. Methyl cis aconitase (MCA)
   2-Methylcitrate ⇌ Methylisocitrate  (cytosol)

Genes: WP_023069382.1, WP_023065455.1, WP_023067532.1